A KEGG organism pathway
Organism: Sinorhizobium sojae (Prokaryotes > Bacteria > Alphaproteobacteria > Sinorhizobium)
Genes are placed on KEGG's reference pathway by orthology. The organism may not use every step.

Reaction sequence 1:
1) Pyruvate + Thiamin diphosphate => 2-(alpha-Hydroxyethyl)thiamine diphosphate. Pyruvate + Thiamin diphosphate <=> 2-(alpha-Hydroxyethyl)thiamine diphosphate + CO2 (R00014, EC 1.2.4.1). Catalysed by pyruvate dehydrogenase E1 component subunit alpha: SJ05684_c12880; pyruvate dehydrogenase E1 component subunit beta: SJ05684_c12890.
2) 2-(alpha-Hydroxyethyl)thiamine diphosphate + Enzyme N6-(lipoyl)lysine <=> [Dihydrolipoyllysine-residue acetyltransferase] S-acetyldihydrolipoyllysine + Thiamin diphosphate (R03270, EC 1.2.4.1). Catalysed by pyruvate dehydrogenase E1 component subunit alpha: SJ05684_c12880; pyruvate dehydrogenase E1 component subunit beta: SJ05684_c12890.
3) [Dihydrolipoyllysine-residue acetyltransferase] S-acetyldihydrolipoyllysine => Acetyl-CoA + Enzyme N6-(dihydrolipoyl)lysine. Acetyl-CoA + Enzyme N6-(dihydrolipoyl)lysine <=> CoA + [Dihydrolipoyllysine-residue acetyltransferase] S-acetyldihydrolipoyllysine (R02569, EC 2.3.1.12). Catalysed by pyruvate dehydrogenase E2 component (dihydrolipoyllysine-residue acetyltransferase): SJ05684_c12900, SJ05684_b47870.
* Alternative to steps 1-3: Pyruvate => Acetyl-CoA. Pyruvate + CoA + NAD+ <=> Acetyl-CoA + CO2 + NADH + H+ (R00209, EC 1.2.1.104). Catalysed by pyruvate dehydrogenase E1 component subunit alpha: SJ05684_c12880; pyruvate dehydrogenase E1 component subunit beta: SJ05684_c12890; dihydrolipoyl dehydrogenase: SJ05684_c12930, SJ05684_c29510, SJ05684_c31270; pyruvate dehydrogenase E2 component (dihydrolipoyllysine-residue acetyltransferase): SJ05684_c12900, SJ05684_b47870.
4) Enzyme N6-(dihydrolipoyl)lysine <=> Enzyme N6-(lipoyl)lysine. Enzyme N6-(dihydrolipoyl)lysine + NAD+ <=> Enzyme N6-(lipoyl)lysine + NADH + H+ (R07618, EC 1.8.1.4). Catalysed by dihydrolipoyl dehydrogenase: SJ05684_c12930, SJ05684_c29510, SJ05684_c31270.

Reaction sequence 2:
1) Octanoyl-[acp] => [Lipoyl-carrier protein E2]-N6-octanoyl-L-lysine. Octanoyl-[acp] + Lipoyl-carrier protein E2 <=> [Lipoyl-carrier protein E2]-N6-octanoyl-L-lysine + Acyl-carrier protein (R12427, EC 2.3.1.181). Catalysed by lipoyl(octanoyl) transferase: SJ05684_c12170.
2) [Lipoyl-carrier protein E2]-N6-octanoyl-L-lysine => Enzyme N6-(dihydrolipoyl)lysine. [Lipoyl-carrier protein E2]-N6-octanoyl-L-lysine + [Fe-S] cluster scaffold protein carrying a [4Fe-4S]2+ cluster + 2 S-Adenosyl-L-methionine + 2 Reduced [2Fe-2S] ferredoxin + 8 H+ <=> Enzyme N6-(dihydrolipoyl)lysine + [Fe-S] cluster scaffold protein + 2 Hydrogen sulfide + 4 Fe2+ + 2 L-Methionine + 2 5'-Deoxyadenosine + 2 Oxidized [2Fe-2S] ferredoxin (R12423, EC 2.8.1.8). Catalysed by lipoyl synthase: SJ05684_c12950.
3) From the substrate of step 1: Octanoyl-[acp] => [Glycine cleavage system H]-N6-octanoyl-L-lysine. Octanoyl-[acp] + Glycine cleavage system H <=> [Glycine cleavage system H]-N6-octanoyl-L-lysine + Acyl-carrier protein (R12428, EC 2.3.1.181). Catalysed by lipoyl(octanoyl) transferase: SJ05684_c12170.
4) [Glycine cleavage system H]-N6-octanoyl-L-lysine => Dihydrolipoylprotein. [Glycine cleavage system H]-N6-octanoyl-L-lysine + [Fe-S] cluster scaffold protein carrying a [4Fe-4S]2+ cluster + 2 S-Adenosyl-L-methionine + 2 Reduced [2Fe-2S] ferredoxin + 8 H+ <=> Dihydrolipoylprotein + [Fe-S] cluster scaffold protein + 2 Hydrogen sulfide + 4 Fe2+ + 2 L-Methionine + 2 5'-Deoxyadenosine + 2 Oxidized [2Fe-2S] ferredoxin (R12424, EC 2.8.1.8). Catalysed by lipoyl synthase: SJ05684_c12950.

Reaction sequence 3:
1) Glycine + Lipoylprotein <=> [Protein]-S8-aminomethyldihydrolipoyllysine + CO2 (R03425, EC 1.4.4.2). Catalysed by glycine cleavage system P protein (glycine dehydrogenase): SJ05684_c16000.
2) [Protein]-S8-aminomethyldihydrolipoyllysine + Tetrahydrofolate <=> Dihydrolipoylprotein + 5,10-Methylenetetrahydrofolate + Ammonia (R04125, EC 2.1.2.10). Catalysed by glycine cleavage system T protein (aminomethyltransferase): SJ05684_c15980.
3) Dihydrolipoylprotein <=> Lipoylprotein. Dihydrolipoylprotein + NAD+ <=> Lipoylprotein + NADH + H+ (R03815, EC 1.8.1.4). Catalysed by dihydrolipoyl dehydrogenase: SJ05684_c12930, SJ05684_c29510, SJ05684_c31270.
4) From the substrate of step 2: Glycine + Tetrahydrofolate => Ammonia + 5,10-Methylenetetrahydrofolate. Glycine + Tetrahydrofolate + NAD+ <=> 5,10-Methylenetetrahydrofolate + Ammonia + CO2 + NADH + H+ (R01221, EC 1.4.1.27). Catalysed by glycine cleavage system P protein (glycine dehydrogenase): SJ05684_c16000; dihydrolipoyl dehydrogenase: SJ05684_c12930, SJ05684_c29510, SJ05684_c31270; glycine cleavage system T protein (aminomethyltransferase): SJ05684_c15980; glycine cleavage system H protein: SJ05684_c15990.

Further reactions:
* Links Enzyme N6-(dihydrolipoyl)lysine + 2-Methylpropanoyl-CoA and [Dihydrolipoyllysine-residue (2-methylpropanoyl)transferase] S-(2-methylpropanoyl)dihydrolipoyllysine. 2-Methylpropanoyl-CoA + Enzyme N6-(dihydrolipoyl)lysine <=> CoA + [Dihydrolipoyllysine-residue (2-methylpropanoyl)transferase] S-(2-methylpropanoyl)dihydrolipoyllysine (R02662, EC 2.3.1.168). Catalysed by 2-oxoisovalerate dehydrogenase E2 component (dihydrolipoyl transacylase): SJ05684_c29500.
* Links Enzyme N6-(dihydrolipoyl)lysine + (S)-2-Methylbutanoyl-CoA and [Dihydrolipoyllysine-residue (2-methylpropanoyl)transferase] S-(2-methylbutanoyl)dihydrolipoyllysine. (S)-2-Methylbutanoyl-CoA + Enzyme N6-(dihydrolipoyl)lysine <=> CoA + [Dihydrolipoyllysine-residue (2-methylpropanoyl)transferase] S-(2-methylbutanoyl)dihydrolipoyllysine (R03174, EC 2.3.1.168). Catalysed by 2-oxoisovalerate dehydrogenase E2 component (dihydrolipoyl transacylase): SJ05684_c29500.
* Links Enzyme N6-(dihydrolipoyl)lysine + 3-Methylbutanoyl-CoA and [Dihydrolipoyllysine-residue (2-methylpropanoyl)transferase] S-(3-methylbutanoyl)dihydrolipoyllysine. 3-Methylbutanoyl-CoA + Enzyme N6-(dihydrolipoyl)lysine <=> CoA + [Dihydrolipoyllysine-residue (2-methylpropanoyl)transferase] S-(3-methylbutanoyl)dihydrolipoyllysine (R04097, EC 2.3.1.168). Catalysed by 2-oxoisovalerate dehydrogenase E2 component (dihydrolipoyl transacylase): SJ05684_c29500.
* 2-Oxoglutarate + Thiamin diphosphate => 3-Carboxy-1-hydroxypropyl-ThPP. 2-Oxoglutarate + Thiamin diphosphate <=> 3-Carboxy-1-hydroxypropyl-ThPP + CO2 (R00621, EC 1.2.4.2). Catalysed by 2-oxoglutarate dehydrogenase E1 component: SJ05684_c31320.
* 3-Carboxy-1-hydroxypropyl-ThPP + Enzyme N6-(lipoyl)lysine <=> [Dihydrolipoyllysine-residue succinyltransferase] S-succinyldihydrolipoyllysine + Thiamin diphosphate (R03316, EC 1.2.4.2). Catalysed by 2-oxoglutarate dehydrogenase E1 component: SJ05684_c31320.
* Links Thiamin diphosphate + 3-Methyl-2-oxobutanoic acid and 2-Methyl-1-hydroxypropyl-ThPP. 3-Methyl-2-oxobutanoic acid + Thiamin diphosphate <=> 2-Methyl-1-hydroxypropyl-ThPP + CO2 (R07599, EC 1.2.4.4). Catalysed by 2-oxoisovalerate dehydrogenase E1 component subunit alpha: SJ05684_c29480; 2-oxoisovalerate dehydrogenase E1 component subunit beta: SJ05684_c29490; 2-oxoisovalerate dehydrogenase E1 component: SJ05684_b47270.
* Links 2-Methyl-1-hydroxypropyl-ThPP + Enzyme N6-(lipoyl)lysine and Thiamin diphosphate + [Dihydrolipoyllysine-residue (2-methylpropanoyl)transferase] S-(2-methylpropanoyl)dihydrolipoyllysine. 2-Methyl-1-hydroxypropyl-ThPP + Enzyme N6-(lipoyl)lysine <=> [Dihydrolipoyllysine-residue (2-methylpropanoyl)transferase] S-(2-methylpropanoyl)dihydrolipoyllysine + Thiamin diphosphate (R07600, EC 1.2.4.4). Catalysed by 2-oxoisovalerate dehydrogenase E1 component subunit alpha: SJ05684_c29480; 2-oxoisovalerate dehydrogenase E1 component subunit beta: SJ05684_c29490; 2-oxoisovalerate dehydrogenase E1 component: SJ05684_b47270.
* Links Thiamin diphosphate + 4-Methyl-2-oxopentanoate and 3-Methyl-1-hydroxybutyl-ThPP. 4-Methyl-2-oxopentanoate + Thiamin diphosphate <=> 3-Methyl-1-hydroxybutyl-ThPP + CO2 (R07601, EC 1.2.4.4). Catalysed by 2-oxoisovalerate dehydrogenase E1 component subunit alpha: SJ05684_c29480; 2-oxoisovalerate dehydrogenase E1 component subunit beta: SJ05684_c29490; 2-oxoisovalerate dehydrogenase E1 component: SJ05684_b47270.
* Links 3-Methyl-1-hydroxybutyl-ThPP + Enzyme N6-(lipoyl)lysine and Thiamin diphosphate + [Dihydrolipoyllysine-residue (2-methylpropanoyl)transferase] S-(3-methylbutanoyl)dihydrolipoyllysine. 3-Methyl-1-hydroxybutyl-ThPP + Enzyme N6-(lipoyl)lysine <=> [Dihydrolipoyllysine-residue (2-methylpropanoyl)transferase] S-(3-methylbutanoyl)dihydrolipoyllysine + Thiamin diphosphate (R07602, EC 1.2.4.4). Catalysed by 2-oxoisovalerate dehydrogenase E1 component subunit alpha: SJ05684_c29480; 2-oxoisovalerate dehydrogenase E1 component subunit beta: SJ05684_c29490; 2-oxoisovalerate dehydrogenase E1 component: SJ05684_b47270.
* Links Thiamin diphosphate + (S)-3-Methyl-2-oxopentanoic acid and 2-Methyl-1-hydroxybutyl-ThPP. (S)-3-Methyl-2-oxopentanoic acid + Thiamin diphosphate <=> 2-Methyl-1-hydroxybutyl-ThPP + CO2 (R07603, EC 1.2.4.4). Catalysed by 2-oxoisovalerate dehydrogenase E1 component subunit alpha: SJ05684_c29480; 2-oxoisovalerate dehydrogenase E1 component subunit beta: SJ05684_c29490; 2-oxoisovalerate dehydrogenase E1 component: SJ05684_b47270.
* Links 2-Methyl-1-hydroxybutyl-ThPP + Enzyme N6-(lipoyl)lysine and Thiamin diphosphate + [Dihydrolipoyllysine-residue (2-methylpropanoyl)transferase] S-(2-methylbutanoyl)dihydrolipoyllysine. 2-Methyl-1-hydroxybutyl-ThPP + Enzyme N6-(lipoyl)lysine <=> [Dihydrolipoyllysine-residue (2-methylpropanoyl)transferase] S-(2-methylbutanoyl)dihydrolipoyllysine + Thiamin diphosphate (R07604, EC 1.2.4.4). Catalysed by 2-oxoisovalerate dehydrogenase E1 component subunit alpha: SJ05684_c29480; 2-oxoisovalerate dehydrogenase E1 component subunit beta: SJ05684_c29490; 2-oxoisovalerate dehydrogenase E1 component: SJ05684_b47270.
* [Dihydrolipoyllysine-residue succinyltransferase] S-glutaryldihydrolipoyllysine => Enzyme N6-(dihydrolipoyl)lysine + Glutaryl-CoA. Glutaryl-CoA + Enzyme N6-(dihydrolipoyl)lysine <=> CoA + [Dihydrolipoyllysine-residue succinyltransferase] S-glutaryldihydrolipoyllysine (R02571, EC 2.3.1.61). Catalysed by 2-oxoglutarate dehydrogenase E2 component (dihydrolipoamide succinyltransferase): SJ05684_b47260, SJ05684_c31310.
* [Dihydrolipoyllysine-residue succinyltransferase] S-succinyldihydrolipoyllysine => Succinyl-CoA + Enzyme N6-(dihydrolipoyl)lysine. Succinyl-CoA + Enzyme N6-(dihydrolipoyl)lysine <=> CoA + [Dihydrolipoyllysine-residue succinyltransferase] S-succinyldihydrolipoyllysine (R02570, EC 2.3.1.61). Catalysed by 2-oxoglutarate dehydrogenase E2 component (dihydrolipoamide succinyltransferase): SJ05684_b47260, SJ05684_c31310.

Name of this pathway: Lipoic acid metabolism - Sinorhizobium sojae
KEGG pathway esj00785
Class: Metabolism > Metabolism of cofactors and vitamins

Modules complete in this genome:
* Glycine cleavage system (M00621)
* Pyruvate oxidation, pyruvate => acetyl-CoA (M00307)
* Lipoic acid biosynthesis, plants and bacteria, octanoyl-ACP => dihydrolipoyl-E2/H (M00881)
